Protoheme biosynthesis in Gossypium harknessii

Class: Porphyrin-containing compound metabolism. Proteins placed by automatic annotation (unreviewed entries).

Sub-pathway: protoheme from protoporphyrin-IX
Step 1 of 1: protoporphyrin ferrochelatase (EC 4.98.1.1). Genes: Gohar_008024 (A0A7J9GIC0), Gohar_022751 (A0A7J9HAP7)
  heme b + 2 H(+) = protoporphyrin IX + Fe(2+) [RHEA:22584]
